Glutathione metabolism - Stutzerimonas kunmingensis
KEGG pathway pkg00480
Organism: Stutzerimonas kunmingensis (Prokaryotes > Bacteria > other Gammaproteobacteria > Stutzerimonas)
The steps and any description are KEGG's general ones. This genome's genes are matched to them by orthology.
Class: Metabolism > Metabolism of other amino acids

[Reactions]
  5-Oxoproline => L-Glutamate. ATP + 5-Oxoproline + 2 H2O <=> ADP + Orthophosphate + L-Glutamate (R00251, EC 3.5.2.9). Catalysed by 5-oxoprolinase (ATP-hydrolysing) subunit A: LW136_15475; 5-oxoprolinase (ATP-hydrolysing) subunit B: pxpB (LW136_15480); 5-oxoprolinase (ATP-hydrolysing) subunit C: LW136_15485.
  Glutathione => Cys-Gly + L-Glutamate. Glutathione + H2O <=> Cys-Gly + L-Glutamate (R00494, EC 3.4.19.13). Catalysed by gamma-glutamyltranspeptidase / glutathione hydrolase: ggt (LW136_01285), ggt (LW136_06825).
  Glutathione + L-Amino acid => (5-L-Glutamyl)-L-amino acid + Cys-Gly. Glutathione + L-Amino acid <=> Cys-Gly + (5-L-Glutamyl)-L-amino acid (R01262, EC 2.3.2.2). Catalysed by gamma-glutamyltranspeptidase / glutathione hydrolase: ggt.
  R-S-Glutathione => R-S-Cysteinylglycine + L-Glutamate. R-S-Glutathione + H2O <=> R-S-Cysteinylglycine + L-Glutamate (R03916, EC 2.3.2.2). Catalysed by gamma-glutamyltranspeptidase / glutathione hydrolase: ggt.

[Modules complete in this genome]
  Glutathione biosynthesis, glutamate => glutathione (M00118)
